Secondary metabolism > terpenoids > carotenoid biosynthesis > xanthophylls > carotenoid hydroxylase activities > carotenoid epsilon-ring hydroxylase (LUT1)
Panicum hallii, MapMan bin assignment (PLAZA 5.0)

Identifier: 9.1.6.2.1.3
Parent bin: Secondary metabolism > terpenoids > carotenoid biosynthesis > xanthophylls > carotenoid hydroxylase activities

Genes assigned to this bin (1):
- Pahal.9G396300
